A KEGG organism pathway
Organism: Pseudoprevotella muciniphila (Prokaryotes > Bacteria > Bacteroidota > Pseudoprevotella)
Genes are placed on KEGG's reference pathway by orthology. The organism may not use every step.

[Genes]
nth (C7Y71_003150): endonuclease III [K10773; EC 3.2.2.-, 4.2.99.18]
C7Y71_007560: uracil-DNA glycosylase [K03648; EC 3.2.2.27]
mutY (C7Y71_002485): A/G-specific adenine glycosylase [K03575; EC 3.2.2.31]
xth (C7Y71_005175): exodeoxyribonuclease III [K01142; EC 3.1.11.2]
polA (C7Y71_006885): DNA polymerase I [K02335; EC 2.7.7.7]
recJ (C7Y71_010740): single-stranded-DNA-specific exonuclease RecJ [K07462; EC 3.1.-.-]
ligA (C7Y71_002800): NAD-dependent DNA ligase LigA [K01972; EC 6.5.1.2]

This pathway is Base excision repair - Pseudoprevotella muciniphila.
KEGG pathway alq03410
Class: Genetic Information Processing > Replication and repair
